Ribosome - Ruania suaedae
KEGG pathway rsua03010
Organism: Ruania suaedae (Prokaryotes > Bacteria > Actinomycetota > Ruania)
Derived from the reference map by orthology, which does not show that the pathway is active here.
Class: Genetic Information Processing > Translation

Genes:
rpsA (LQF12_07550): 30S ribosomal protein S1 [K02945]
rpsB (LQF12_06140): 30S ribosomal protein S2 [K02967]
rpsC (LQF12_13140): 30S ribosomal protein S3 [K02982]
rpsD (LQF12_08415): 30S ribosomal protein S4 [K02986]
rpsE (LQF12_13085): 30S ribosomal protein S5 [K02988]
rpsF (LQF12_16245): 30S ribosomal protein S6 [K02990]
rpsG (LQF12_13190): 30S ribosomal protein S7 [K02992]
rpsH (LQF12_13100): 30S ribosomal protein S8 [K02994]
rpsI (LQF12_12850): 30S ribosomal protein S9 [K02996]
rpsJ (LQF12_13175): 30S ribosomal protein S10 [K02946]
rpsK (LQF12_13030): 30S ribosomal protein S11 [K02948]
rpsL (LQF12_13195): 30S ribosomal protein S12 [K02950]
rpsM (LQF12_13035): 30S ribosomal protein S13 [K02952]
LQF12_13105: type Z 30S ribosomal protein S14 [K02954]
rpsN (LQF12_14430): 30S ribosomal protein S14 [K02954]
rpsO (LQF12_06250): 30S ribosomal protein S15 [K02956]
rpsP (LQF12_06055): 30S ribosomal protein S16 [K02959]
rpsQ (LQF12_13125): 30S ribosomal protein S17 [K02961]
rpsR (LQF12_16235): 30S ribosomal protein S18 [K02963]
rpsS (LQF12_13150): 30S ribosomal protein S19 [K02965]
rpsT (LQF12_09510): 30S ribosomal protein S20 [K02968]
rplA (LQF12_13225): 50S ribosomal protein L1 [K02863]
rplB (LQF12_13155): 50S ribosomal protein L2 [K02886]
rplC (LQF12_13170): 50S ribosomal protein L3 [K02906]
rplD (LQF12_13165): 50S ribosomal protein L4 [K02926]
rplE (LQF12_13110): 50S ribosomal protein L5 [K02931]
rplF (LQF12_13095): 50S ribosomal protein L6 [K02933]
rplL (LQF12_13215): 50S ribosomal protein L7/L12 [K02935]
rplI (LQF12_16230): 50S ribosomal protein L9 [K02939]
rplJ (LQF12_13220): 50S ribosomal protein L10 [K02864]
rplK (LQF12_13230): 50S ribosomal protein L11 [K02867]
rplM (LQF12_12855): 50S ribosomal protein L13 [K02871]
rplN (LQF12_13120): 50S ribosomal protein L14 [K02874]
rplO (LQF12_13075): 50S ribosomal protein L15 [K02876]
rplP (LQF12_13135): 50S ribosomal protein L16 [K02878]
rplQ (LQF12_13020): 50S ribosomal protein L17 [K02879]
rplR (LQF12_13090): 50S ribosomal protein L18 [K02881]
rplS (LQF12_06080): 50S ribosomal protein L19 [K02884]
rplT (LQF12_06660): 50S ribosomal protein L20 [K02887]
rplU (LQF12_10570): 50S ribosomal protein L21 [K02888]
rplV (LQF12_13145): 50S ribosomal protein L22 [K02890]
rplW (LQF12_13160): 50S ribosomal protein L23 [K02892]
rplX (LQF12_13115): 50S ribosomal protein L24 [K02895]
LQF12_04150: 50S ribosomal protein L25/general stress protein Ctc [K02897]
rpmA (LQF12_10565): 50S ribosomal protein L27 [K02899]
rpmB (LQF12_10720): 50S ribosomal protein L28 [K02902]
rpmB (LQF12_14420): 50S ribosomal protein L28 [K02902]
rpmC (LQF12_13130): 50S ribosomal protein L29 [K02904]
rpmD (LQF12_13080): 50S ribosomal protein L30 [K02907]
LQF12_05670: type B 50S ribosomal protein L31 [K02909]
rpmF (LQF12_05675): 50S ribosomal protein L32 [K02911]
rpmG (LQF12_13305): 50S ribosomal protein L33 [K02913]
rpmG (LQF12_14425): 50S ribosomal protein L33 [K02913]
rpmH (LQF12_16385): 50S ribosomal protein L34 [K02914]
rpmI (LQF12_06655): 50S ribosomal protein L35 [K02916]
rpmJ (LQF12_13040): 50S ribosomal protein L36 [K02919]
ykgO (LQF12_14435): type B 50S ribosomal protein L36 [K02919]
LQF12_12840: 16S ribosomal RNA [K01977]
LQF12_06840: 16S ribosomal RNA [K01977]
LQF12_06845: 23S ribosomal RNA [K01980]
LQF12_12835: 23S ribosomal RNA [K01980]
rrf (LQF12_12830): 5S ribosomal RNA [K01985]
rrf (LQF12_06850): 5S ribosomal RNA [K01985]
